Organism: Kitasatospora acidiphila. Proteins placed by automatic annotation (unreviewed entries).

Sub-pathway: L-cysteine from L-homocysteine and L-serine
Step 1 of 2: cystathionine beta-synthase (EC 4.2.1.22). Genes: E6W39_17290 (A0A540W3R5)
  L-homocysteine + L-serine = L,L-cystathionine + H2O [RHEA:10112]

Pathway: L-cysteine biosynthesis (amino-acid biosynthesis) in Kitasatospora acidiphila.
